Organism: Flavobacterium dankookense. Proteins placed by automatic annotation (unreviewed entries).

Sub-pathway: UMP from uridine
Step 1 of 1: uridine/cytidine kinase (EC 2.7.1.48). Genes: BC748_0375 (A0A4R6QFJ1)
  uridine + ATP = UMP + ADP + H(+) [RHEA:16825]
  cytidine + ATP = CMP + ADP + H(+) [RHEA:24674]

Pathway: UMP biosynthesis via salvage pathway (pyrimidine metabolism) in Flavobacterium dankookense.
